AGORA2 Bacillus megaterium NCT 2: Vitamin B12 metabolism
Organism: Bacillus megaterium NCT 2
30 reactions and 30 genes.

1. Cobinamide adenyltransferase (CBIAT), EC 2.5.1.17
   ATP + Cobinamide + H+ ⇌ Adenosyl cobinamide + triphosphate(5-)  (cytosol)
   Genes: OEA_RS14730

2. adenosylcobinamide amidohydrolase (ADCOBASr), EC 3.5.1.90
   adenosyl-cobyric acid + 1-Aminopropan-2-ol ⇌ Adenosyl cobinamide + H2O  (cytosol)
   Genes: OEA_RS18160

3. Adenosyl cobinamide kinase (ADOCBIK), EC 2.7.1.156
   Adenosyl cobinamide + ATP → Adenosyl cobinamide phosphate + ADP + H+  (cytosol)
   Genes: OEA_RS18145

4. Adenosyl cobinamide phosphate guanyltransferase (ACBIPGT), EC 2.7.1.156
   Adenosyl cobinamide phosphate + GTP + H+ → Adenosine-GDP-cobinamide + Diphosphate  (cytosol)
   Genes: 1138452.3.1686_35.peg

5. Adenosylcobalamin 5-phosphate synthase (ADOCBLS), EC 3.1.3.73
   Adenosine-GDP-cobinamide + N1-(alpha-D-ribosyl)-5,6-dimethylbenzimidazole → Adenosylcobalamin + GMP + H+  (cytosol)
   Genes: 1138452.3.1687_38.peg

6. Adenosyl cobinamide kinase (GTP) (ADOCBIK2), EC 2.7.1.156
   Adenosyl cobinamide + GTP → Adenosyl cobinamide phosphate + GDP + H+  (cytosol)
   Genes: OEA_RS18145

7. precorrin-3B C17-methyltransferase (CPC3MT), EC 2.1.1.131
   S-Adenosyl-L-methionine + cobalt-precorrin 3 → S-Adenosyl-L-homocysteine + cobalt-precorrin 4  (cytosol)
   Genes: 1138452.3.2360_7.peg or 1138452.3.2368_8.peg

8. S adenosyl L methionine precorrin 1 C methyltransferase (P1CM)
   S-Adenosyl-L-methionine + Precorrin 1 ⇌ S-Adenosyl-L-homocysteine + dihydrosirohydrochlorin  (cytosol)
   Genes: OEA_RS22315 or OEA_RS14720 or OEA_RS03240

9. S adenosyl L methionine uroporphyrinogen III C methyltransferase (UPP3MT3)
   S-Adenosyl-L-methionine + Uroporphyrinogen III ⇌ S-Adenosyl-L-homocysteine + H+ + Precorrin 1  (cytosol)
   Genes: OEA_RS22315 or OEA_RS14720 or OEA_RS03240

10. precorrin-2 C20-methyltransferase (PC20M), EC 2.1.1.130
   S-Adenosyl-L-methionine + dihydrosirohydrochlorin → S-Adenosyl-L-homocysteine + H+ + Precorrin 3 A  (cytosol)
   Genes: 1138452.3.2362.peg

11. sirohydrochlorin dehydrogenase (NAD) (SHCHD2), EC 1.3.1.76, 2.1.1.107
   dihydrosirohydrochlorin + NAD+ → H+ + NADH + sirohydrochlorin  (cytosol)
   Genes: 1138452.3.2358_2.peg or 1138452.3.4444_1.peg or 1138452.3.4446_2.peg or 1138452.3.979_2.peg

12. sirohydrochlorin cobaltochelatase, irreversible (SHCHCC2), EC 4.99.1.3
   Co2+ + sirohydrochlorin → cobalt-precorrin 2 + H+  (cytosol)
   Genes: 1138452.3.2367_4.peg

13. Precorrin-5 C1-methyltransferase, step 2 (CPC5MT2)
   S-Adenosyl-L-methionine + Cobalt-precorrin-5b → S-Adenosyl-L-homocysteine + cobalt-precorrin 6  (cytosol)
   Genes: 1138452.3.2364_14.peg

14. precorrin-6A reductase (CPC6R), EC 1.3.1.54
   cobalt-precorrin 6 + H+ + NADPH → cobalt-dihydro-precorrin 6 + NADP+  (cytosol)
   Genes: 1138452.3.2366_16.peg

15. precorrin-6Y C5,15-methyltransferase (decarboxylating) (CPC6MT), EC 2.1.1.132
   2 S-Adenosyl-L-methionine + cobalt-dihydro-precorrin 6 → 2 S-Adenosyl-L-homocysteine + CO2 + cobalt-precorrin 8 + H+  (cytosol)
   Genes: 1138452.3.2363_22_18.peg

16. precorrin-8X methylmutase (CPC8MM), EC 5.4.1.2
   cobalt-precorrin 8 ⇌ Cobyrinate  (cytosol)
   Genes: 1138452.3.2365_25.peg

17. Cob(II)yrinate a,c-diamide synthase (glutamine-hydrolysing) (CYRDAS), EC 6.3.1.-
   2 ATP + Cobyrinate + 2 L-glutamine + H2O → 2 ADP + Cob(II)yrinate a,c diamide + 2 L-glutamate + H+ + Diphosphate  (cytosol)
   Genes: 1138452.3.2359_28.peg

18. cob(II)yrinic acid a,c-diamide reductase (CYRDAR), EC 1.16.8.1
   2 Cob(II)yrinate a,c diamide + NADH → 2 Cob(I)yrinate a,c diamide + H+ + NAD+  (cytosol)
   Genes: OEA_RS23230

19. cob(I)yrinic acid a,c-diamide adenosyltransferase (CYRDAAT), EC 2.5.1.17
   ATP + Cob(I)yrinate a,c diamide + H+ → Adenosyl cobyrinate diamide + triphosphate(5-)  (cytosol)
   Genes: 1138452.3.1690_30.peg or 1138452.3.2356_31.peg

20. adenosylcobyric acid synthase (glutamine-hydrolysing) (ADCYRS), EC 6.3.5.10
   Adenosyl cobyrinate diamide + 4 ATP + 4 L-glutamine + 4 H2O → adenosyl-cobyric acid + 4 ADP + 4 L-glutamate + 4 H+ + 4 phosphate  (cytosol)
   Genes: 1138452.3.2728.peg

21. adenosylcobinamide-phosphate synthase (ADCPS2), EC 6.3.1.10
   adenosyl-cobyric acid + D-1-Aminopropan-2-ol O-phosphate + ATP → Adenosyl cobinamide phosphate + ADP + H+ + phosphate  (cytosol)
   Genes: 1138452.3.1684_33.peg

22. Oxygen Independent coproporphyrinogen-III oxidase (CPPPGO2), EC 1.3.99.22
   2 S-Adenosyl-L-methionine + Coproporphyrinogen III → 2 CO2 + 2 5-Deoxyadenosine + 2 L-methionine + Protoporphyrinogen IX  (cytosol)
   Genes: OEA_RS25255

23. precorrin-3B C17-methyltransferase (PC17M), EC 2.1.1.131
   S-Adenosyl-L-methionine + Precorrin 3B → S-Adenosyl-L-homocysteine + 3 H+ + Precorrin 4  (cytosol)
   Genes: 1138452.3.2360_7.peg or 1138452.3.2368_8.peg

24. precorrin-4 C11-methyltransferase (PC11M), EC 2.1.1.133
   S-Adenosyl-L-methionine + Precorrin 4 → S-Adenosyl-L-homocysteine + H+ + Precorrin 5  (cytosol)
   Genes: 1138452.3.2361.peg

25. precorrin-6A reductase (PC6AR), EC 1.3.1.54
   H+ + NADPH + Precorrin 6A → NADP+ + Precorrin 6B  (cytosol)
   Genes: 1138452.3.2366_16.peg

26. precorrin-6Y C5,15-methyltransferase (decarboxylating) (PC6YM), EC 2.1.1.132
   2 S-Adenosyl-L-methionine + Precorrin 6B → 2 S-Adenosyl-L-homocysteine + CO2 + 2 H+ + Precorrin 8  (cytosol)
   Genes: 1138452.3.2363_22_18.peg

27. precorrin-8X methylmutase (PC8XM), EC 5.4.1.2
   H+ + Precorrin 8 → Hydrogenobyrinate  (cytosol)
   Genes: 1138452.3.2365_25.peg

28. Hydrogenobyrinate  <=> Hydrogenobyrinate a,c diamide (R05224), EC 6.3.5.9, 6.3.5.11
   2 ATP + 2 L-glutamine + H2O + Hydrogenobyrinate → 2 ADP + 2 L-glutamate + H+ + Hydrogenobyrinate a,c diamide + Diphosphate  (cytosol)
   Genes: 1138452.3.2359_28.peg

29. alpha-ribazole 5-phosphate phosphatase (RZ5PP), EC 3.1.3.-
   N1-(5-Phospho-alpha-D-ribosyl)-5,6-dimethylbenzimidazole + H2O → phosphate + N1-(alpha-D-ribosyl)-5,6-dimethylbenzimidazole  (cytosol)
   Genes: OEA_RS18135

30. threonine-phosphate decarboxylase (THRPD), EC 4.1.1.81
   H+ + L-Threonine O-3-phosphate → D-1-Aminopropan-2-ol O-phosphate + CO2  (cytosol)
   Genes: 1138452.3.1685.peg